Polypeptide chain elongation in Friedmanniomyces simplex

Class: Protein biosynthesis. Proteins placed by automatic annotation (unreviewed entries).

Member. Genes: B0A55_10309 (A0A4U0WUH4)
  ATP + H2O = ADP + phosphate + H(+) [RHEA:13065]
Other members. Genes: MEF1 (B0A55_03640, A0A4U0XHZ8)
